Pathway: Phosphotransferase system (PTS) - Erwinia sp. E602
KEGG pathway erwe02060
Organism: Erwinia sp. E602 (Prokaryotes > Bacteria > Enterobacteria > Erwinia)
Genes are placed on KEGG's reference pathway by orthology. The organism may not use every step.
Class: Environmental Information Processing > Membrane transport

## Interactions and regulation (reference wiring, genes placed by orthology)
  ptsI activates ptsH by phosphorylation.
  ptsH activates the complex of GKQ23_07520 [crr] + ptsG, nagE/GKQ23_14825 [nagE], the complex of GKQ23_12730 [malX] + GKQ23_07520 [crr], GKQ23_10445 [scrA], bglF group (bglF, GKQ23_04755 [bglF], GKQ23_04855 [bglF], GKQ23_14965 [bglF]), the complex of ascF + GKQ23_07520 [crr], GKQ23_07520 [crr], the complex of murP + GKQ23_07520 [crr], the complex of GKQ23_04690 [celB] + GKQ23_04695 [celA] + GKQ23_04685 [celC], GKQ23_01615 [mtlA], the complex of manZ + GKQ23_13885 [manY] + manX, the complex of GKQ23_09525 [ulaA]/GKQ23_21415 [ulaA] + cmtB/GKQ23_21425 [ulaC] + GKQ23_09520 [ulaB]/GKQ23_21410 [ulaB] and GKQ23_12930 [ptsG] by phosphorylation.
  The complex of GKQ23_07520 [crr] + ptsG is linked to D-Glucose 6-phosphate (relation type not given).
  The complex of manZ + GKQ23_13885 [manY] + manX is linked to D-Mannose 6-phosphate (relation type not given).
  GKQ23_12930 [ptsG] is linked to D-Glucose 6-phosphate (relation type not given).
  nagE/GKQ23_14825 [nagE] is linked to N-Acetyl-D-glucosamine 6-phosphate (relation type not given).
  The complex of GKQ23_12730 [malX] + GKQ23_07520 [crr] is linked to Maltose 6'-phosphate/D-Glucose 6-phosphate (relation type not given).
  bglF group is linked to Arbutin 6-phosphate/Salicin 6-phosphate (relation type not given).
  GKQ23_10445 [scrA] is linked to Sucrose 6-phosphate (relation type not given).
  The complex of ascF + GKQ23_07520 [crr] is linked to Arbutin 6-phosphate/Salicin 6-phosphate/6-Phospho-beta-D-glucosyl-(1,4)-D-glucose (relation type not given).
  The complex of murP + GKQ23_07520 [crr] is linked to N-Acetylmuramic acid 6-phosphate (relation type not given).
  GKQ23_07520 [crr] is linked to alpha,alpha'-Trehalose 6-phosphate (relation type not given).
  GKQ23_01615 [mtlA] is linked to D-Mannitol 1-phosphate (relation type not given).
  The complex of GKQ23_09525 [ulaA]/GKQ23_21415 [ulaA] + cmtB/GKQ23_21425 [ulaC] + GKQ23_09520 [ulaB]/GKQ23_21410 [ulaB] is linked to L-Ascorbate 6-phosphate (relation type not given).
  The complex of GKQ23_04690 [celB] + GKQ23_04695 [celA] + GKQ23_04685 [celC] is linked to N,N'-Diacetylchitobiose 6'-phosphate/6-Phospho-beta-D-glucosyl-(1,4)-D-glucose (relation type not given).
  ptsI activates ptsH/GKQ23_08710 [fruB] by phosphorylation.
  ptsH/GKQ23_08710 [fruB] activates fruA group (fruA, GKQ23_09950 [fruA], GKQ23_09945 [fruAb], GKQ23_09940 [fruB]) by phosphorylation.
  D-Glucose is linked to the complex of GKQ23_07520 [crr] + ptsG (relation type not given).
  D-Mannose is linked to the complex of manZ + GKQ23_13885 [manY] + manX (relation type not given).
  N-Acetyl-D-glucosamine is linked to nagE/GKQ23_14825 [nagE] (relation type not given).
  Maltose/D-Glucose is linked to the complex of GKQ23_12730 [malX] + GKQ23_07520 [crr] (relation type not given).
  D-Glucose/D-Glucoside is linked to GKQ23_12930 [ptsG] (relation type not given).
  ptsP activates npr by phosphorylation.
  npr activates ptsN by phosphorylation.
  Sucrose is linked to GKQ23_10445 [scrA] (relation type not given).
  Arbutin/Salicin is linked to bglF group (relation type not given).
  Arbutin/Salicin/Cellobiose is linked to the complex of ascF + GKQ23_07520 [crr] (relation type not given).
  Nitrogen is linked to ptsN (relation type not given).
  alpha,alpha-Trehalose is linked to GKQ23_07520 [crr] (relation type not given).
  N-Acetylmuramate is linked to the complex of murP + GKQ23_07520 [crr] (relation type not given).
  Mannitol is linked to GKQ23_01615 [mtlA] (relation type not given).
  Ascorbate is linked to the complex of GKQ23_09525 [ulaA]/GKQ23_21415 [ulaA] + cmtB/GKQ23_21425 [ulaC] + GKQ23_09520 [ulaB]/GKQ23_21410 [ulaB] (relation type not given).
  Cellobiose/Chitobiose is linked to the complex of GKQ23_04690 [celB] + GKQ23_04695 [celA] + GKQ23_04685 [celC] (relation type not given).

## Genes
  ptsI (GKQ23_07525): (GenBank) phosphoenolpyruvate-protein phosphotransferase PtsI [K08483; EC 2.7.3.9]
  ptsH (GKQ23_07530): (GenBank) phosphocarrier protein Hpr [K02784]
  GKQ23_12930: PTS N-acetylglucosamine transporter subunit IICB [K20118; EC 2.7.1.199]
  GKQ23_07520: PTS glucose transporter subunit IIA [K02777; EC 2.7.1.-]
  ptsG (GKQ23_15305): (GenBank) PTS glucose transporter subunit IIBC [K02779; EC 2.7.1.199]
  GKQ23_14825: PTS N-acetyl-D-glucosamine transporter [K02804; EC 2.7.1.193]
  nagE (GKQ23_17455): (GenBank) PTS N-acetyl glucosamine transporter subunit IIABC [K02804; EC 2.7.1.193]
  GKQ23_12730: PTS maltose transporter subunit IICB [K02791; EC 2.7.1.199, 2.7.1.208]
  GKQ23_10445: PTS sucrose transporter subunit IIBC [K02810; EC 2.7.1.211]
  GKQ23_04755: beta-1,6-galactofuranosyltransferase [K02757; EC 2.7.1.-]
  GKQ23_04855: PTS beta-glucoside transporter subunit IIBCA [K02757; EC 2.7.1.-]
  bglF (GKQ23_12600): (GenBank) PTS beta-glucoside transporter subunit IIABC [K02757; EC 2.7.1.-]
  GKQ23_14965: PTS beta-glucoside transporter subunit EIIBCA [K02757; EC 2.7.1.-]
  ascF (GKQ23_08525): (GenBank) PTS cellobiose/arbutin/salicin transporter subunit IIBC [K02753; EC 2.7.1.-]
  murP (GKQ23_05000): (GenBank) PTS N-acetylmuramic acid transporter subunit IIBC [K11192; EC 2.7.1.192]
  GKQ23_01615: PTS mannitol transporter subunit IICBA [K02800; EC 2.7.1.197]
  GKQ23_04685: PTS N,N'-diacetylchitobiose transporter subunit IIA [K02759; EC 2.7.1.196, 2.7.1.205]
  GKQ23_04695: PTS sugar transporter subunit IIB [K02760; EC 2.7.1.196, 2.7.1.205]
  GKQ23_04690: PTS sugar transporter subunit IIC [K02761]
  manX (GKQ23_13880): (GenBank) PTS mannose transporter subunit IIAB [K02794; EC 2.7.1.191]
  GKQ23_13885: mannose/fructose/sorbose family PTS transporter subunit IIC [K02795]
  manZ (GKQ23_13890): (GenBank) PTS mannose transporter subunit IID [K02796]
  cmtB (GKQ23_09515): (GenBank) PTS mannitol transporter subunit IIA [K02821; EC 2.7.1.194]
  GKQ23_21425: PTS fructose transporter subunit IIA [K02821; EC 2.7.1.194]
  GKQ23_09520: PTS ascorbate transporter subunit IIB [K02822; EC 2.7.1.194]
  GKQ23_21410: PTS lactose transporter subunit IIB [K02822; EC 2.7.1.194]
  GKQ23_09525: PTS ascorbate transporter subunit IIC [K03475]
  GKQ23_21415: PTS sugar transporter subunit IIC [K03475]
  GKQ23_08710: HPr family phosphocarrier protein [K11183; EC 2.7.1.202]
  fruA (GKQ23_08720): (GenBank) PTS fructose transporter subunit IIBC [K02770; EC 2.7.1.202]
  GKQ23_09950: PTS fructose transporter subunit IIC [K02770; EC 2.7.1.202]
  GKQ23_09945: PTS fructose transporter subunit IIB [K02769; EC 2.7.1.202]
  GKQ23_09940: PTS fructose transporter subunit IIA [K02768; EC 2.7.1.202]
  ptsP (GKQ23_05570): (GenBank) phosphoenolpyruvate--protein phosphotransferase [K08484; EC 2.7.3.9]
  npr (GKQ23_03660): (GenBank) PTS phosphocarrier protein NPr [K08485]
  ptsN (GKQ23_03670): (GenBank) PTS IIA-like nitrogen regulatory protein PtsN [K02806; EC 2.7.1.-]
